Glycolysis in Ammonifex thiophilus

Class: Carbohydrate degradation. Proteins placed by automatic annotation (unreviewed entries).

Sub-pathway: D-glyceraldehyde 3-phosphate and glycerone phosphate from D-glucose
Step 2 of 4: glucose-6-phosphate isomerase (EC 5.3.1.9). Genes: pgi (DXX99_06500, A0A3D8P515)
  alpha-D-glucose 6-phosphate = beta-D-fructose 6-phosphate [RHEA:11816]
Step 3 of 4: 6-phosphofructokinase (EC 2.7.1.11). Genes: pfkA (DXX99_08105, A0A3D8P206), pfkA (DXX99_06435, A0A3D8P5C9)
  beta-D-fructose 6-phosphate + ATP = beta-D-fructose 1,6-bisphosphate + ADP + H(+) [RHEA:16109]

Sub-pathway: D-glyceraldehyde 3-phosphate from glycerone phosphate
Step 1 of 1: triose-phosphate isomerase (EC 5.3.1.1). Genes: tpiA (DXX99_06535, A0A3D8P4J5)
  D-glyceraldehyde 3-phosphate = dihydroxyacetone phosphate [RHEA:18585]

Sub-pathway: pyruvate from D-glyceraldehyde 3-phosphate
Step 2 of 5: phosphoglycerate kinase (EC 2.7.2.3). Genes: pgk (DXX99_06530, A0A3D8P4I3)
  (2R)-3-phosphoglycerate + ATP = (2R)-3-phospho-glyceroyl phosphate + ADP [RHEA:14801]
Step 4 of 5: phosphopyruvate hydratase (EC 4.2.1.11). Genes: eno (DXX99_06540, A0A3D8P5A5)
  (2R)-2-phosphoglycerate = phosphoenolpyruvate + H2O [RHEA:10164]
Step 5 of 5: pyruvate kinase (EC 2.7.1.40). Genes: pyk (DXX99_08110, A0A3D8P3Y7)
  pyruvate + ATP = phosphoenolpyruvate + ADP + H(+) [RHEA:18157]
